Organism: Allosphingosinicella indica. Proteins placed by automatic annotation (unreviewed entries).

Sub-pathway: D-glyceraldehyde 3-phosphate and glycerone phosphate from D-glucose
Step 2 of 4: glucose-6-phosphate isomerase (EC 5.3.1.9). Genes: pgi (SAMN06295910_0383, A0A1X7G071)
  alpha-D-glucose 6-phosphate = beta-D-fructose 6-phosphate [RHEA:11816]

Sub-pathway: D-glyceraldehyde 3-phosphate from glycerone phosphate
Step 1 of 1: triose-phosphate isomerase (EC 5.3.1.1). Genes: tpiA (SAMN06295910_2325, A0A1X7GWG4)
  D-glyceraldehyde 3-phosphate = dihydroxyacetone phosphate [RHEA:18585]

Sub-pathway: pyruvate from D-glyceraldehyde 3-phosphate
Step 2 of 5: phosphoglycerate kinase (EC 2.7.2.3). Genes: pgk (SAMN06295910_0053, A0A1X7FXZ0)
  (2R)-3-phosphoglycerate + ATP = (2R)-3-phospho-glyceroyl phosphate + ADP [RHEA:14801]
Step 3 of 5: phosphoglycerate mutase (2,3-diphosphoglycerate-dependent) (EC 5.4.2.11); phosphoglycerate mutase (2,3-diphosphoglycerate-independent) (EC 5.4.2.12). Genes: gpmA (SAMN06295910_1458, A0A1X7GB61)
  (2R)-2-phosphoglycerate = (2R)-3-phosphoglycerate [RHEA:15901]
Step 4 of 5: phosphopyruvate hydratase (EC 4.2.1.11). Genes: eno (SAMN06295910_2114, A0A1X7GQR9)
  (2R)-2-phosphoglycerate = phosphoenolpyruvate + H2O [RHEA:10164]
Step 5 of 5: pyruvate kinase (EC 2.7.1.40). Genes: SAMN06295910_1343 (A0A1X7G9M3)
  pyruvate + ATP = phosphoenolpyruvate + ADP + H(+) [RHEA:18157]

Not placed at a step:
Other members. Genes: SAMN06295910_0051 (A0A1X7FXZ5), SAMN06295910_1142 (A0A1X7G4Q1)

Pathway: glycolysis (carbohydrate degradation) in Allosphingosinicella indica.
